RNA polymerase - Hydrogenobaculum sp. Y04AAS1
KEGG pathway hya03020
Organism: Hydrogenobaculum sp. Y04AAS1 (Prokaryotes > Bacteria > Aquificota > Hydrogenobaculum)
The steps and any description are KEGG's general ones. This genome's genes are matched to them by orthology.
Class: Genetic Information Processing > Transcription

Genes
  HY04AAS1_0258: DNA-directed RNA polymerase, beta subunit [K03043; EC 2.7.7.6]
  HY04AAS1_0259: DNA-directed RNA polymerase, beta' subunit [K03046; EC 2.7.7.6]
  HY04AAS1_0293: DNA-directed RNA polymerase, alpha subunit [K03040; EC 2.7.7.6]
  HY04AAS1_0766: DNA-directed RNA polymerase, omega subunit [K03060; EC 2.7.7.6]
